Organism: Viridibacillus arvi. Proteins placed by automatic annotation (unreviewed entries).

Sub-pathway: glycine from L-serine
Step 1 of 1: glycine hydroxymethyltransferase (EC 2.1.2.1). Genes: glyA (AMD00_15435, A0A0M0LFL5)
  (6R)-5,10-methylene-5,6,7,8-tetrahydrofolate + glycine + H2O = (6S)-5,6,7,8-tetrahydrofolate + L-serine [RHEA:15481]

Pathway: glycine biosynthesis (amino-acid biosynthesis) in Viridibacillus arvi.
